# Thiamine metabolism - Gemmata obscuriglobus
KEGG pathway gog00730
Organism: Gemmata obscuriglobus (Prokaryotes > Bacteria > Planctomycetota > Gemmata)
Projected from a reference pathway through KEGG orthologs, so not all of it need apply to this organism.
Class: Metabolism > Metabolism of cofactors and vitamins

Thiamine biosynthesis, prokaryotes, AIR (+ DXP/glycine) => TMP/TPP (module M00895, partly present):
Step 1: Sulfur-carrier protein => Adenylyl-[sulfur-carrier protein]. Reaction R07459. No gene is listed for this step.
Step 2: Adenylyl-[sulfur-carrier protein] => Thiocarboxy-[sulfur-carrier protein]. Reaction R07461. No gene is listed for this step.
Step 3: New starting compound: Glycine => Iminoglycine. Glycine + Oxygen <=> Iminoglycine + Hydrogen peroxide (R07463, EC 1.4.3.19). Catalysed by glycine oxidase: C1280_07205, C1280_16010.
Step 4: 1-Deoxy-D-xylulose 5-phosphate + Iminoglycine + Thiocarboxy-[sulfur-carrier protein] => 2-[(2R,5Z)-2-Carboxy-4-methylthiazol-5(2H)-ylidene]ethyl phosphate. 1-Deoxy-D-xylulose 5-phosphate + Iminoglycine + Thiocarboxy-[sulfur-carrier protein] <=> 2-[(2R,5Z)-2-Carboxy-4-methylthiazol-5(2H)-ylidene]ethyl phosphate + Sulfur-carrier protein + 2 H2O (R10247, EC 2.8.1.10). Catalysed by thiazole synthase: thiS (C1280_19340).
Step 5: 2-[(2R,5Z)-2-Carboxy-4-methylthiazol-5(2H)-ylidene]ethyl phosphate => 2-(2-Carboxy-4-methylthiazol-5-yl)ethyl phosphate. Reaction R09977. No gene is listed for this step.
Step 6: New starting compound: Aminoimidazole ribotide => 4-Amino-2-methyl-5-(phosphooxymethyl)pyrimidine. Aminoimidazole ribotide + S-Adenosyl-L-methionine <=> 4-Amino-2-methyl-5-(phosphooxymethyl)pyrimidine + 5'-Deoxyadenosine + L-Methionine + Formate + CO (R03472, EC 4.1.99.17). Catalysed by phosphomethylpyrimidine synthase: C1280_07660.
Step 7: 4-Amino-2-methyl-5-(phosphooxymethyl)pyrimidine => 4-Amino-5-hydroxymethyl-2-methylpyrimidine diphosphate. Reaction R04509. No gene is listed for this step.
Step 8: 4-Amino-5-hydroxymethyl-2-methylpyrimidine diphosphate + 2-(2-Carboxy-4-methylthiazol-5-yl)ethyl phosphate => Thiamin monophosphate. 4-Amino-5-hydroxymethyl-2-methylpyrimidine diphosphate + 2-(2-Carboxy-4-methylthiazol-5-yl)ethyl phosphate <=> Thiamin monophosphate + Diphosphate + CO2 (R10712, EC 2.5.1.3). Catalysed by thiamine-phosphate pyrophosphorylase: C1280_20135.
Step 9: Thiamin monophosphate => Thiamin diphosphate. ATP + Thiamin monophosphate <=> ADP + Thiamin diphosphate (R00617, EC 2.7.4.16). Catalysed by thiamine-monophosphate kinase: C1280_20000.

Further reactions:
- Thiamin monophosphate => Thiamine. Thiamin monophosphate + H2O <=> Thiamine + Orthophosphate (R02135, EC 3.1.3.100). Catalysed by ribosome biogenesis GTPase / thiamine phosphate phosphatase: rsgA (C1280_32370).
- 4-Amino-5-hydroxymethyl-2-methylpyrimidine diphosphate + 4-Methyl-5-(2-phosphooxyethyl)thiazole => Thiamin monophosphate. 4-Amino-5-hydroxymethyl-2-methylpyrimidine diphosphate + 4-Methyl-5-(2-phosphooxyethyl)thiazole <=> Diphosphate + Thiamin monophosphate (R03223, EC 2.5.1.3). Catalysed by thiamine-phosphate pyrophosphorylase: C1280_20135.
- Thiamin diphosphate => Thiamin monophosphate. Thiamin diphosphate + H2O <=> Thiamin monophosphate + Orthophosphate (R00615, EC 3.6.1.-). Catalysed by ribosome biogenesis GTPase / thiamine phosphate phosphatase: rsgA.
- Thiamin diphosphate => Thiamin triphosphate. Thiamin diphosphate + ADP <=> Thiamin triphosphate + AMP (R11319, EC 2.7.4.3). Catalysed by adenylate kinase: C1280_33660.
- D-Glyceraldehyde 3-phosphate + Pyruvate => 1-Deoxy-D-xylulose 5-phosphate. Pyruvate + D-Glyceraldehyde 3-phosphate <=> 1-Deoxy-D-xylulose 5-phosphate + CO2 (R05636, EC 2.2.1.7). Catalysed by 1-deoxy-D-xylulose-5-phosphate synthase: dxs (C1280_36035).
- [Enzyme]-cysteine + L-Cysteine => [Enzyme]-S-sulfanylcysteine. [Enzyme]-cysteine + L-Cysteine <=> [Enzyme]-S-sulfanylcysteine + L-Alanine (R07460, EC 2.8.1.7). Catalysed by cysteine desulfurase: C1280_19175, C1280_33320.
